A KEGG organism pathway
Organism: Siccibacter colletis (Prokaryotes > Bacteria > Enterobacteria > Siccibacter)
The steps and any description are KEGG's general ones. This genome's genes are matched to them by orthology.

[Reactions]
Geraniol => Geranial. Geraniol + NADP+ <=> Geranial + NADPH + H+ (R03581, EC 1.1.1.183). Catalysed by alcohol/geraniol dehydrogenase (NADP+): KFZ77_16820.
7-Methyl-3-oxo-6-octenoyl-CoA => 5-Methylhex-4-enoyl-CoA. 7-Methyl-3-oxo-6-octenoyl-CoA + CoA <=> 5-Methylhex-4-enoyl-CoA + Acetyl-CoA (R08091, EC 2.3.1.16). Catalysed by acetyl-CoA acyltransferase: fadI (KFZ77_13795), fadA (KFZ77_18755).
(2E)-5-Methylhexa-2,4-dienoyl-CoA => 3-Hydroxy-5-methylhex-4-enoyl-CoA. (2E)-5-Methylhexa-2,4-dienoyl-CoA + H2O <=> 3-Hydroxy-5-methylhex-4-enoyl-CoA (R08093, EC 4.2.1.17). Catalysed by 3-hydroxyacyl-CoA dehydrogenase / enoyl-CoA hydratase / 3-hydroxybutyryl-CoA epimerase: fadJ (KFZ77_13790); 3-hydroxyacyl-CoA dehydrogenase / enoyl-CoA hydratase / 3-hydroxybutyryl-CoA epimerase / enoyl-CoA isomerase: fadB (KFZ77_18750).
3-Hydroxy-5-methylhex-4-enoyl-CoA => 5-Methyl-3-oxo-4-hexenoyl-CoA. 3-Hydroxy-5-methylhex-4-enoyl-CoA + NAD+ <=> 5-Methyl-3-oxo-4-hexenoyl-CoA + NADH + H+ (R08094, EC 1.1.1.35). Catalysed by 3-hydroxyacyl-CoA dehydrogenase / enoyl-CoA hydratase / 3-hydroxybutyryl-CoA epimerase: fadJ; 3-hydroxyacyl-CoA dehydrogenase / enoyl-CoA hydratase / 3-hydroxybutyryl-CoA epimerase / enoyl-CoA isomerase: fadB.
5-Methyl-3-oxo-4-hexenoyl-CoA => 3-Methylcrotonyl-CoA. 5-Methyl-3-oxo-4-hexenoyl-CoA + CoA <=> 3-Methylcrotonyl-CoA + Acetyl-CoA (R08095, EC 2.3.1.16). Catalysed by acetyl-CoA acyltransferase: fadI, fadA.
cis-2-Methyl-5-isopropylhexa-2,5-dienoyl-CoA => 3-Hydroxy-2,6-dimethyl-5-methylene-heptanoyl-CoA. cis-2-Methyl-5-isopropylhexa-2,5-dienoyl-CoA + H2O <=> 3-Hydroxy-2,6-dimethyl-5-methylene-heptanoyl-CoA (R06411, EC 4.2.1.17). Catalysed by 3-hydroxyacyl-CoA dehydrogenase / enoyl-CoA hydratase / 3-hydroxybutyryl-CoA epimerase: fadJ; 3-hydroxyacyl-CoA dehydrogenase / enoyl-CoA hydratase / 3-hydroxybutyryl-CoA epimerase / enoyl-CoA isomerase: fadB.
trans-2-Methyl-5-isopropylhexa-2,5-dienoyl-CoA => 3-Hydroxy-2,6-dimethyl-5-methylene-heptanoyl-CoA. trans-2-Methyl-5-isopropylhexa-2,5-dienoyl-CoA + H2O <=> 3-Hydroxy-2,6-dimethyl-5-methylene-heptanoyl-CoA (R06412, EC 4.2.1.17). Catalysed by 3-hydroxyacyl-CoA dehydrogenase / enoyl-CoA hydratase / 3-hydroxybutyryl-CoA epimerase: fadJ; 3-hydroxyacyl-CoA dehydrogenase / enoyl-CoA hydratase / 3-hydroxybutyryl-CoA epimerase / enoyl-CoA isomerase: fadB.
Nerol => cis-Citral. Nerol + NADP+ <=> cis-Citral + NADPH + H+ (R08083, EC 1.1.1.183). Catalysed by alcohol/geraniol dehydrogenase (NADP+): KFZ77_16820.

The pathway described above: Pinene, camphor and geraniol degradation - Siccibacter colletis
KEGG pathway scol00907
Class: Metabolism > Metabolism of terpenoids and polyketides
